Organism: Bathycoccus prasinos. Proteins placed by automatic annotation (unreviewed entries).

Sub-pathway: 5-amino-6-(D-ribitylamino)uracil from GTP
Step 1 of 4: GTP cyclohydrolase II (EC 3.5.4.25). Genes: Bathy08g02090 (K8EYA6)
  GTP + 4 H2O = 2,5-diamino-6-hydroxy-4-(5-phosphoribosylamino)-pyrimidine + formate + 2 phosphate + 3 H(+) [RHEA:23704]

Sub-pathway: riboflavin from 2-hydroxy-3-oxobutyl phosphate and 5-amino-6-(D-ribitylamino)uracil
Step 1 of 2: 6,7-dimethyl-8-ribityllumazine synthase (EC 2.5.1.78). Genes: Bathy12g01290 (K8ELA5)
  (2S)-2-hydroxy-3-oxobutyl phosphate + 5-amino-6-(D-ribitylamino)uracil = 6,7-dimethyl-8-(1-D-ribityl)lumazine + phosphate + 2 H2O + H(+) [RHEA:26152]

Not placed at a step:
Other members. Genes: Bathy02g03150 (K8EAV3), Bathy08g03370 (K8EHL1)

Pathway: riboflavin biosynthesis (cofactor biosynthesis) in Bathycoccus prasinos.
